L-cysteine biosynthesis in Acanthosepion pharaonis

Class: Amino-acid biosynthesis. Proteins placed by automatic annotation (unreviewed entries).

Sub-pathway: L-cysteine from L-homocysteine and L-serine
Step 1 of 2: cystathionine beta-synthase (EC 4.2.1.22). Genes: SPHA_34474 (A0A812CB11)
  L-homocysteine + L-serine = L,L-cystathionine + H2O [RHEA:10112]

Not placed at a step:
Other members. Genes: SPHA_32194 (A0A812CDE1)
